# mitochondrial complex IV deficiency nuclear type 4

Organism: Mus musculus
Source: Rat Genome Database disease ontology annotations
Evidence codes: ISO sequence orthology

A COX deficiency, benign infantile mitochondrial myopathy that has material basis in homozygous or compound heterozygous mutation in the SCO1 gene on chromosome 17p13.1.

Genes annotated directly (1):
- Sco1 (SCO1 cytochrome c oxidase assembly protein): ISO from OMIM; ISO from ClinVar PMID:11013136

Identifier: DOID:0070493
Synonyms: MC4DN4; SCO1-RELATED CONDITION
Parent terms: is a autosomal recessive disease; is a COX deficiency, benign infantile mitochondrial myopathy
